Pathway: Streptomycin biosynthesis - Pseudomonas xantholysinigenes
KEGG pathway pxn00521
Organism: Pseudomonas xantholysinigenes (Prokaryotes > Bacteria > other Gammaproteobacteria > Pseudomonas)
The steps and any description are KEGG's general ones. This genome's genes are matched to them by orthology.
Class: Metabolism > Biosynthesis of other secondary metabolites

Streptomycin is an aminocyclitol-aminoglycoside antibiotic produced by Streptomyces griseus. Streptomycin consists of aminocyclitol (streptidine), 6-deoxyhexose (streptose), and N-methyl-L-glucosamine moieties, which are formed by independent biosynthetic pathways. All of the moieties are derived from D-glucose. The streptidine moiety is synthesized via myo-inositol, which is then oxidized at C-1 and transaminated to give scyllo-inosamine. After phosphorylation, the compound is transamidinated by arginine. The same procedure is repeated at the C-3 position. The streptose moiety is made from D-glucose via a dTDP-glucose pathway. The exact biosynthetic route for the N-methyl-L-glucosamine moiety is unknown, though the biosynthetic gene cluster have been proposed.

dTDP-L-Rha biosynthesis, Glc-1P => dTDP-L-Rha (module M00793, complete in this genome)
1. D-Glucose 1-phosphate => dTDP-glucose. dTTP + D-Glucose 1-phosphate <=> Diphosphate + dTDP-glucose (R02328, EC 2.7.7.24). Catalysed by glucose-1-phosphate thymidylyltransferase: rfbA (HU772_006915), rfbA (HU772_001230).
2. dTDP-glucose => dTDP-4-oxo-6-deoxy-D-glucose. dTDP-glucose <=> dTDP-4-oxo-6-deoxy-D-glucose + H2O (R06513, EC 4.2.1.46). Catalysed by dTDP-glucose 4,6-dehydratase: rfbB (HU772_006905), rfbB (HU772_001235).
3. dTDP-4-oxo-6-deoxy-D-glucose <=> dTDP-4-dehydro-beta-L-rhamnose (R06514, EC 5.1.3.13). Catalysed by dTDP-4-dehydrorhamnose 3,5-epimerase: rfbC (HU772_006920), rfbC (HU772_001225).
4. dTDP-4-dehydro-beta-L-rhamnose => dTDP-L-rhamnose. dTDP-L-rhamnose + NADP+ <=> dTDP-4-dehydro-beta-L-rhamnose + NADPH + H+ (R02777, EC 1.1.1.133). Catalysed by dTDP-4-dehydrorhamnose reductase: rfbD (HU772_006910), rfbD (HU772_001220), HU772_002685.

Further reactions
  D-Glucose 1-phosphate <=> D-Glucose 6-phosphate (R08639, EC 5.4.2.2). Catalysed by phosphoglucomutase: pgm (HU772_013440); phosphomannomutase / phosphoglucomutase: HU772_024340.
  1D-myo-Inositol 3-phosphate => myo-Inositol. 1D-myo-Inositol 3-phosphate + H2O <=> myo-Inositol + Orthophosphate (R01187, EC 3.1.3.25). Catalysed by myo-inositol-1(or 4)-monophosphatase: HU772_019610, HU772_020460.
  D-Glucose => D-Glucose 6-phosphate. ATP + D-Glucose <=> ADP + D-Glucose 6-phosphate (R00299, EC 2.7.1.2). Catalysed by glucokinase: HU772_019795.

Compounds on the reference map, across all species
D-Glucose; D-Glucose 6-phosphate; D-Glucose 1-phosphate; myo-Inositol; Streptomycin; dTDP-4-dehydro-beta-L-rhamnose; 2,4,6/3,5-Pentahydroxycyclohexanone; dTDP-glucose; Streptidine 6-phosphate; Streptomycin 6-phosphate; 1-Amino-1-deoxy-scyllo-inositol; Dihydrostreptomycin 6-phosphate; 1-Amino-1-deoxy-scyllo-inositol 4-phosphate; 1-Guanidino-1-deoxy-scyllo-inositol 4-phosphate; 1D-1-Guanidino-3-amino-1,3-dideoxy-scyllo-inositol; dTDP-L-rhamnose; dTDP-L-dihydrostreptose; 1D-myo-Inositol 3-phosphate; 1-Guanidino-1-deoxy-scyllo-inositol; 1D-1-Guanidino-1-deoxy-3-dehydro-scyllo-inositol; O-(1->4)-alpha-L-Dihydrostreptosyl-streptidine 6-phosphate; NDP-N-methyl-L-glucosamine; N1-Amidinostreptamine 6-phosphate; dTDP-4-oxo-6-deoxy-D-glucose

Modules complete in this genome
  dTDP-L-Rha biosynthesis, Glc-1P => dTDP-L-Rha (M00793)

Related pathways
  Polyketide sugar unit biosynthesis
